Tartrate degradation in Fulvimarina pelagi HTCC2506

Class: Carbohydrate acid metabolism. Proteins placed by automatic annotation (unreviewed entries).

Sub-pathway: 2-hydroxy-3-oxosuccinate from L-tartrate
Step 1 of 1: tartrate dehydrogenase (EC 1.1.1.93); D-malate dehydrogenase (decarboxylating) (EC 1.1.1.83); tartrate decarboxylase (EC 4.1.1.73). Genes: FP2506_14299 (Q0G470)
  (2R,3R)-tartrate + NAD(+) = 2-hydroxy-3-oxosuccinate + NADH + H(+) [RHEA:15209]
  (R)-malate + NAD(+) = pyruvate + CO2 + NADH [RHEA:18365]
  tartrate + NAD(+) = 2-hydroxy-3-oxosuccinate + NADH + H(+) [RHEA:18853]
  (2R,3R)-tartrate + H(+) = (R)-glycerate + CO2 [RHEA:13317]
  (2R,3S)-tartrate + NAD(+) = 2-hydroxy-3-oxosuccinate + NADH + H(+) [RHEA:16457]
